Lysosome - Vulpes lagopus (Arctic fox)
KEGG pathway vlg04142
Organism: Vulpes lagopus (Arctic fox) (Eukaryotes > Animals > Mammals > Carnivora)
Derived from the reference map by orthology, which does not show that the pathway is active here.
Class: Cellular Processes > Transport and catabolism

Genes
* PIKFYVE (121480596): 1-phosphatidylinositol 3-phosphate 5-kinase isoform X1 [K00921; EC 2.7.1.150]
* LIPA (121475527): lysosomal acid lipase/cholesteryl ester hydrolase isoform X1 [K01052; EC 3.1.1.13]
* PPT2 (121476654): lysosomal thioesterase PPT2 [K01074; EC 3.1.2.22]
* PPT1 (121481497): palmitoyl-protein thioesterase 1 [K01074; EC 3.1.2.22]
* NAGPA (121488322): N-acetylglucosamine-1-phosphodiester alpha-N-acetylglucosaminidase [K01125; EC 3.1.4.45]
* GALNS (121500285): N-acetylgalactosamine-6-sulfatase [K01132; EC 3.1.6.4]
* ARSA (121491649): arylsulfatase A [K01134; EC 3.1.6.8]
* ARSB (121489777): arylsulfatase B isoform X1 [K01135; EC 3.1.6.12]
* IDS (121482887): iduronate 2-sulfatase isoform X1 [K01136; EC 3.1.6.13]
* GNS (121491040): N-acetylglucosamine-6-sulfatase [K01137; EC 3.1.6.14]
* DNASE2B (121487811): deoxyribonuclease-2-beta isoform X1 [K01158; EC 3.1.22.1]
* DNASE2 (121495935): LOW QUALITY PROTEIN: deoxyribonuclease-2-alpha [K01158; EC 3.1.22.1]
* NEU1 (121495926): sialidase-1 isoform X1 [K01186; EC 3.2.1.18]
* GLA (121483520): alpha-galactosidase A [K01189; EC 3.2.1.22]
* MANBA (121493563): beta-mannosidase [K01192; EC 3.2.1.25]
* GUSB (121486424): beta-glucuronidase isoform X1 [K01195; EC 3.2.1.31]
* HYAL4 (121474528): hyaluronidase-4 isoform X1 [K01197; EC 3.2.1.35]
* SPAM1 (121474834): hyaluronidase PH-20 [K01197; EC 3.2.1.35]
* HYAL3 (121494796): hyaluronidase-3 isoform X1 [K01197; EC 3.2.1.35]
* HYAL2 (121495988): hyaluronidase-2 [K01197; EC 3.2.1.35]
* HYAL1 (121495989): hyaluronidase-1 isoform X1 [K01197; EC 3.2.1.35]
* GBA1 (121498120): lysosomal acid glucosylceramidase [K01201; EC 3.2.1.45]
* GALC (121493447): galactocerebrosidase isoform X1 [K01202; EC 3.2.1.46]
* NAGA (121492200): alpha-N-acetylgalactosaminidase [K01204; EC 3.2.1.49]
* NAGLU (121472875): alpha-N-acetylglucosaminidase [K01205; EC 3.2.1.50]
* FUCA2 (121480997): plasma alpha-L-fucosidase isoform X1 [K01206; EC 3.2.1.51]
* FUCA1 (121497995): tissue alpha-L-fucosidase [K01206; EC 3.2.1.51]
* IDUA (121489080): alpha-L-iduronidase isoform X1 [K01217; EC 3.2.1.76]
* CTSC (121476282): dipeptidyl peptidase 1 isoform X1 [K01275; EC 3.4.14.1]
* TPP1 (121475975): tripeptidyl-peptidase 1 [K01279; EC 3.4.14.9]
* CTSG (121493561): cathepsin G [K01319; EC 3.4.21.20]
* CTSB (121496786): cathepsin B isoform X1 [K01363; EC 3.4.22.1]
* CTSL (121478216): LOW QUALITY PROTEIN: procathepsin L [K01365; EC 3.4.22.15]
* 121483019: procathepsin L-like [K01365; EC 3.4.22.15]
* 121484184: procathepsin L-like [K01365; EC 3.4.22.15]
* CTSV (121485705): cathepsin L2 [K01365; EC 3.4.22.15]
* CTSH (121490014): pro-cathepsin H [K01366; EC 3.4.22.16]
* CTSS (121492130): cathepsin S [K01368; EC 3.4.22.27]
* LGMN (121493012): legumain [K01369; EC 3.4.22.34]
* CTSK (121490825): cathepsin K [K01371; EC 3.4.22.38]
* CTSF (121472023): cathepsin F [K01373; EC 3.4.22.41]
* CTSO (121481296): cathepsin O [K01374; EC 3.4.22.42]
* CTSD (121471871): cathepsin D [K01379; EC 3.4.23.5]
* CTSE (121471747): cathepsin E isoform X1 [K01382; EC 3.4.23.34]
* AGA (121490086): N(4)-(beta-N-acetylglucosaminyl)-L-asparaginase [K01444; EC 3.5.1.26]
* SGSH (121474124): N-sulphoglucosamine sulphohydrolase [K01565; EC 3.10.1.1]
* ATP6V1H (121498832): V-type proton ATPase subunit H isoform X1 [K02144]
* ATP6V1A (121484682): V-type proton ATPase catalytic subunit A [K02145; EC 7.1.2.2]
* ATP6V0D2 (121499105): V-type proton ATPase subunit d 2 [K02146]
* ATP6V0D1 (121500228): V-type proton ATPase subunit d 1 [K02146]
* ATP6V1B1 (121491152): V-type proton ATPase subunit B, kidney isoform [K02147]
* ATP6V1B2 (121497830): V-type proton ATPase subunit B, brain isoform [K02147]
* ATP6V1C2 (121490915): V-type proton ATPase subunit C 2 isoform X1 [K02148]
* ATP6V1C1 (121498989): V-type proton ATPase subunit C 1 [K02148]
* ATP6V1D (121492768): V-type proton ATPase subunit D [K02149]
* ATP6V1E1 (121480260): V-type proton ATPase subunit E 1 isoform X1 [K02150]
* ATP6V1E2 (121490545): V-type proton ATPase subunit E 2 [K02150]
* 121500085: V-type proton ATPase subunit E 1-like isoform X1 [K02150]
* ATP6V1F (121474860): V-type proton ATPase subunit F [K02151]
* ATP6V1G2 (121471863): V-type proton ATPase subunit G 2 isoform X1 [K02152]
* 121494167: V-type proton ATPase subunit G 1-like [K02152]
* ATP6V1G1 (121495796): V-type proton ATPase subunit G 1 [K02152]
* ATP6V1G3 (121500760): V-type proton ATPase subunit G 3 isoform X1 [K02152]
* 121479374: V-type proton ATPase subunit e 2-like [K02153]
* 121481652: V-type proton ATPase subunit e 1-like [K02153]
* ATP6V0E1 (121487914): V-type proton ATPase subunit e 1 [K02153]
* ATP6V0E2 (121489377): V-type proton ATPase subunit e 2 [K02153]
* 121492519: V-type proton ATPase subunit e 1-like [K02153]
* ATP6V0A1 (121472873): V-type proton ATPase 116 kDa subunit a1 isoform X1 [K02154]
* ATP6V0A2 (121475681): V-type proton ATPase 116 kDa subunit a2 [K02154]
* ATP6V0A4 (121489301): V-type proton ATPase 116 kDa subunit a [K02154]
* TCIRG1 (121501494): V-type proton ATPase 116 kDa subunit a3 [K02154]
* ATP6V0C (121488304): V-type proton ATPase 16 kDa proteolipid subunit [K02155]
* ATP6V0B (121481676): V-type proton ATPase 21 kDa proteolipid subunit [K03661]
* ATP6AP1 (121483400): V-type proton ATPase subunit S1 [K03662]
* 121483301: ragulator complex protein LAMTOR3 [K04370]
* LAMTOR3 (121493706): ragulator complex protein LAMTOR3 [K04370]
* CLTA (121495548): clathrin light chain A [K04644]
* CLTB (121487947): clathrin light chain B [K04645]
* CLTC (121472960): clathrin heavy chain [K04646]
* 121475742: clathrin heavy chain [K04646]
* MCOLN1 (121494689): mucolipin 1 [K04992]
* MCOLN2 (121487570): mucolipin 2 [K04993]
* MCOLN3 (121488251): mucolipin 3 [K04994]
* CLCN7 (121487375): chloride channel 7 [K05016]
* TLR3 (121489930): toll-like receptor 3 isoform X1 [K05401]
* TLR7 (121482726): toll-like receptor 7 [K05404]
* ABCA2 (121473634): ATP-binding cassette, subfamily A (ABC1), member 2 [K05642]
* ABCA5 (121473437): ATP-binding cassette, subfamily A (ABC1), member 5 [K05648]
* ABCB9 (121475623): ATP-binding cassette, subfamily B (MDR/TAP), member 9 [K05656]
* PLA2G15 (121500717): phospholipase A2 group XV [K06129; EC 3.1.1.5]
* CD63 (121492143): CD63 antigen [K06497]
* CD68 (121500712): macrosialin [K06501]
* LAMP1 (121476972): lysosome-associated membrane glycoprotein 1 isoform X1 [K06528]
* LAMP2 (121482838): lysosome-associated membrane glycoprotein 2 isoform X1 [K06528]
* CD164 (121473725): sialomucin core protein 24 [K06546]
* LAMP3 (121477331): lysosome-associated membrane glycoprotein 3 isoform X1 [K06562]
* IGF2R (121484342): cation-independent mannose-6-phosphate receptor [K06564]
* MTOR (121496713): serine/threonine-protein kinase mTOR [K07203; EC 2.7.11.1]
* RPTOR (121472564): regulatory-associated protein of mTOR isoform X1 [K07204]
* RAB7A (121494780): Ras-related protein Rab-7A [K07897; EC 3.6.5.2]
* ARL8B (121495984): ADP-ribosylation factor-like protein 8 [K07955]
* ARL8A (121497331): ADP-ribosylation factor-like protein 8 [K07955]
* SLC2A6 (121473073): MFS transporter, SP family, solute carrier family 2 (facilitated glucose transporter), member 6 [K08144]
* GNPTAB (121481192): N-acetylglucosamine-1-phosphotransferase subunits alpha/beta isoform X1 [K08239; EC 2.7.8.17]
* MLST8 (121487687): target of rapamycin complex subunit LST8 [K08266]
* BLOC1S4 (121488648): biogenesis of lysosome-related organelles complex 1 subunit 4 [K08366]
* STX17 (121494572): syntaxin 17 [K08491]
* SNAP29 (121475570): synaptosomal-associated protein 29 [K08509]
* 121490529: vesicle-associated membrane protein 8 [K08512]
* VAMP8 (121491120): vesicle-associated membrane protein 8 [K08512]
* VAMP7 (121483413): vesicle-associated membrane protein 7 [K08515]
* 121492808: vesicle-associated membrane protein 7 [K08515]
* NAPSA (121485141): napsin-A [K08565; EC 3.4.23.-]
* CTSZ (121478076): cathepsin Z [K08568; EC 3.4.18.1]
* CTSW (121472237): cathepsin W [K08569; EC 3.4.22.-]
* TFE3 (121483340): transcription factor E3 [K09105]
* MITF (121495017): microphthalmia-associated transcription factor [K09455]
* GNPTG (121487981): N-acetylglucosamine-1-phosphate transferase, gamma subunit [K10087]
* 121491740: N-acetylglucosamine-1-phosphate transferase, gamma subunit [K10087]
* M6PR (121479910): cation-dependent mannose-6-phosphate receptor [K10089]
* TLR9 (121495795): toll-like receptor 9 [K10161]
* TLR8 (121482416): toll-like receptor 8 [K10170]
* HGSNAT (121489025): heparan-alpha-glucosaminide N-acetyltransferase [K10532; EC 2.3.1.78]
* TELO2 (121486601): telomere length regulation protein TEL2 homolog isoform X1 [K11137]
* AP2A1 (121484970): AP-2 complex subunit alpha [K11824]
* AP2A2 (121501626): AP-2 complex subunit alpha [K11824]
* AP2B1 (121472909): AP-2 complex subunit beta-1 [K11825]
* AP2M1 (121477447): AP-2 complex subunit mu-1 [K11826]
* AP2S1 (121476319): AP-2 complex subunit sigma-1 [K11827]
* SLC17A5 (121500264): MFS transporter, ACS family, solute carrier family 17 (sodium-dependent inorganic phosphate cotransporter), member 5 [K12301]
* ENTPD4 (121497306): ectonucleoside triphosphate diphosphohydrolase 4 isoform X1 [K12305; EC 3.6.1.6]
* MFSD8 (121492839): MFS transporter, DHA1 family, ceroid-lipofuscinosis neuronal protein 7 [K12307]
* GLB1 (121479102): beta-galactosidase isoform X1 [K12309; EC 3.2.1.23]
* CTBS (121488212): di-N-acetylchitobiase [K12310; EC 3.2.1.-]
* MAN2B1 (121495332): lysosomal alpha-mannosidase isoform X1 [K12311; EC 3.2.1.24]
* GAA (121473360): lysosomal alpha-glucosidase [K12316; EC 3.2.1.20]
* SLC11A1 (121480681): natural resistance-associated macrophage protein 1 [K12347]
* ASAH1 (121489218): acid ceramidase isoform X1 [K12348; EC 3.5.1.23]
* SMPD1 (121475950): sphingomyelin phosphodiesterase [K12350; EC 3.1.4.12]
* CLN6 (121485631): ceroid-lipofuscinosis neuronal protein 6 [K12359]
* CLN8 (121480789): ceroid-lipofuscinosis neuronal protein 8 [K12360]
* HEXA (121484533): beta-hexosaminidase subunit alpha [K12373; EC 3.2.1.52]
* HEXB (121496741): beta-hexosaminidase subunit beta isoform X1 [K12373; EC 3.2.1.52]
* PSAP (121487487): saposin [K12382]
* GM2A (121488303): ganglioside GM2 activator [K12383]
* SCARB2 (121493634): lysosome membrane protein 2 [K12384]
* NPC1 (121480499): Niemann-Pick C1 protein [K12385]
* CTNS (121472836): cystinosin [K12386]
* LAPTM4A (121491983): lysosomal-associated transmembrane protein [K12387]
* LAPTM5 (121498002): lysosomal-associated transmembrane protein [K12387]
* LAPTM4B (121499012): lysosomal-associated transmembrane protein [K12387]
* SORT1 (121486684): sortilin [K12388]
* CLN3 (121488214): battenin [K12389]
* CLN5 (121477112): ceroid-lipofuscinosis neuronal protein 5 [K12390]
* AP1G2 (121493109): AP-1 complex subunit gamma-1 [K12391]
* AP1G1 (121499721): AP-1 complex subunit gamma-1 [K12391]
* AP1B1 (121475629): AP-1 complex subunit beta-1 [K12392]
* AP1M2 (121494273): AP-1 complex subunit mu [K12393]
* AP1M1 (121495579): AP-1 complex subunit mu [K12393]
* AP1S2 (121483109): AP-1 complex subunit sigma 1/2 [K12394]
* AP1S1 (121487839): AP-1 complex subunit sigma 1/2 [K12394]
* AP1S3 (121480658): AP-1 complex subunit sigma-3 [K12395]
* AP3D1 (121495592): AP-3 complex subunit delta [K12396]
* AP3B1 (121489274): AP-3 complex subunit beta [K12397]
* AP3B2 (121490155): AP-3 complex subunit beta [K12397]
* AP3M1 (121487222): AP-3 complex subunit mu [K12398]
* AP3M2 (121488655): AP-3 complex subunit mu [K12398]
* 121489225: AP-3 complex subunit sigma [K12399]
* AP3S1 (121494430): AP-3 complex subunit sigma [K12399]
* AP4E1 (121484897): AP-4 complex subunit epsilon-1 [K12400]
* AP4B1 (121491409): AP-4 complex subunit beta-1 [K12401]
* AP4S1 (121492943): AP-4 complex subunit sigma-1 [K12403]
* GGA3 (121473928): ADP-ribosylation factor-binding protein GGA [K12404]
* GGA2 (121487722): ADP-ribosylation factor-binding protein GGA [K12404]
* GGA1 (121490884): ADP-ribosylation factor-binding protein GGA [K12404]
* CTSA (121478141): lysosomal protective protein isoform X1 [K13289; EC 3.4.16.5]
* NPC2 (121493008): Niemann-Pick C2 protein [K13443]
* SUMF1 (121496285): formylglycine-generating enzyme isoform X1 [K13444; EC 1.8.3.7]
* TPCN2 (121471316): two pore calcium channel protein 2 [K14077]
* SLC36A4 (121476228): solute carrier family 36 (proton-coupled amino acid transporter) [K14209]
* SLC36A3 (121486980): solute carrier family 36 (proton-coupled amino acid transporter) [K14209]
* SLC36A2 (121487699): solute carrier family 36 (proton-coupled amino acid transporter) [K14209]
* SLC36A1 (121487775): solute carrier family 36 (proton-coupled amino acid transporter) [K14209]
* ACP5 (121494226): tartrate-resistant acid phosphatase type 5 [K14379; EC 3.1.3.2]
* ACP2 (121472220): lysosomal acid phosphatase [K14410; EC 3.1.3.2]
* SLC15A3 (121471677): solute carrier family 15 (peptide/histidine transporter), member 3/4 [K14638]
* SLC15A4 (121475318): solute carrier family 15 (peptide/histidine transporter), member 3/4 [K14638]
* SLC38A9 (121497369): solute carrier family 38 (sodium-coupled neutral amino acid transporter), member 9 [K14995]
* SLC29A2 (121472112): solute carrier family 29 (equilibrative nucleoside transporter), member 1/2/3 [K15014]
* SLC29A3 (121488175): solute carrier family 29 (equilibrative nucleoside transporter), member 1/2/3 [K15014]
* SLC29A1 (121496916): solute carrier family 29 (equilibrative nucleoside transporter), member 1/2/3 [K15014]
* TFEB (121488196): transcription factor EB [K15590]
* AKT1S1 (121484108): proline-rich AKT1 substrate 1 isoform X1 [K16184]
* RRAGB (121483435): Ras-related GTP-binding protein A/B [K16185]
* RRAGA (121495484): Ras-related GTP-binding protein A/B [K16185]
* RRAGC (121481593): Ras-related GTP-binding protein C/D [K16186]
* 121483934: Ras-related GTP-binding protein C/D [K16186]
* RRAGD (121498784): Ras-related GTP-binding protein C/D [K16186]
* BLOC1S2 (121485838): biogenesis of lysosome-related organelles complex 1 subunit 2 isoform X1 [K16750]
* TPCN1 (121475291): two pore calcium channel protein 1 [K16896]
* VPS26A (121487259): vacuolar protein sorting-associated protein 26A/B [K18466]
* VPS26B (121499359): vacuolar protein sorting-associated protein 26A/B [K18466]
* VPS29 (121475408): vacuolar protein sorting-associated protein 29 [K18467]
* 121475739: vacuolar protein sorting-associated protein 29 [K18467]
* VPS35 (121481271): vacuolar protein sorting-associated protein 35 [K18468]
* AP5B1 (121471403): AP-5 complex subunit beta-1 [K19022]
* AP5S1 (121478374): AP-5 complex subunit sigma-1 [K19024]
* AP5Z1 (121487334): AP-5 complex subunit zeta-1 [K19025]
* SPG11 (121485180): spatacsin isoform X1 [K19026]
* ZFYVE26 (121493418): zinc finger FYVE domain-containing protein 26 [K19027]
* LITAF (121487655): lipopolysaccharide-induced tumor necrosis factor-alpha factor [K19363]
* VPS13A (121482303): vacuolar protein sorting-associated protein 13A/C [K19525]
* VPS13C (121485421): vacuolar protein sorting-associated protein 13A/C [K19525]
* SNAPIN (121491606): SNARE-associated protein Snapin [K20002]
* OSBPL2 (121478023): oxysterol-binding protein-related protein 1/2 [K20174]
* OSBPL1A (121484019): oxysterol-binding protein-related protein 1/2 [K20174]
* VPS11 (121499738): vacuolar protein sorting-associated protein 11 [K20179]
* VPS16 (121478255): vacuolar protein sorting-associated protein 16 [K20180]
* VPS18 (121485534): vacuolar protein sorting-associated protein 18 [K20181]
* VPS33A (121475585): vacuolar protein sorting-associated protein 33A [K20182]
* VPS39 (121484802): Vam6/Vps39-like protein vacuolar protein sorting-associated protein 39 [K20183]
* VPS41 (121501817): vacuolar protein sorting-associated protein 41 [K20184]
* BLOC1S1 (121491617): biogenesis of lysosome-related organelles complex 1 subunit 1 [K20185]
* BLOC1S5 (121500838): biogenesis of lysosome-related organelles complex 1 subunit 5 [K20187]
* BLOC1S6 (121484046): biogenesis of lysosome-related organelles complex 1 subunit 6 [K20188]
* DTNBP1 (121499541): dysbindin [K20189]
* LAMTOR1 (121476288): ragulator complex protein LAMTOR1 [K20397]
* LAMTOR2 (121496299): ragulator complex protein LAMTOR2 [K20398]
* DEPTOR (121498481): DEP domain-containing mTOR-interacting protein [K20402]
* TTI1 (121477982): TELO2-interacting protein 1 homolog [K20403]
* OSBP (121501766): oxysterol-binding protein 1 [K20456]
* OSBPL6 (121471355): oxysterol-binding protein-related protein 3/6/7 [K20463]
* OSBPL7 (121473402): oxysterol-binding protein-related protein 3/6/7 [K20463]
* OSBPL3 (121474739): oxysterol-binding protein-related protein 3/6/7 [K20463]
* OSBPL5 (121472027): oxysterol-binding protein-related protein 5 [K20464]
* KXD1 (121495765): KxDL motif-containing protein 1 [K20818]
* BORCS5 (121479988): BLOC-1 related complex subunit 5 [K20819]
* BORCS6 (121499301): BLOC-1 related complex subunit 6 [K20820]
* BORCS7 (121484623): BLOC-1 related complex subunit 7 [K20821]
* BORCS8 (121495349): BLOC-1 related complex subunit 8 [K20822]
* SLC11A2 (121480002): natural resistance-associated macrophage protein 2 [K21398]
* FIG4 (121499412): polyphosphoinositide phosphatase [K22913; EC 3.1.3.-]
* OSTM1 (121496883): osteopetrosis-associated transmembrane protein 1 (chloride channel 7 beta subunit) [K23863]
* DMXL2 (121484560): rabconnectin-3a [K24155]
* DMXL1 (121494507): rabconnectin-3a [K24155]
* ROGDI (121487202): protein rogdi [K24628]
* WDR7 (121481991): rabconnectin-3b [K24738]
* TMEM175 (121489341): TMEM175 potassium channel family protein [K24915]
* NCOA7 (121478343): nuclear receptor coactivator 7 [K25442]
* LYSET (121493558): lysosomal enzyme trafficking factor [K26747]
* GPR155 (121471795): lysosomal cholesterol signaling protein [K28455]
